Glycine and Serine Metabolism in Neisseria wadsworthii 9715
Subsystem of EMBL GEMs Neisseria wadsworthii 9715, a genome-scale metabolic model of Neisseria wadsworthii 9715. It holds 9 reactions and 9 genes.
The model file names no subsystems; reactions are grouped by the subsystem or pathway that their identifiers have in BiGG, VMH, KEGG or MetaCyc, so a group may be only a fragment of its pathway.

1. D-serine dehydrogenase (DSERDHr)
   NADP+ + D-Serine ⇌ 2-Aminomalonate semialdehyde + H+ + NADPH  (cytosol)
   Genes: WP_009117345.1

2. L-serine dehydrogenase (LSERDHr), EC 1.1.1.276
   NADP+ + L-Serine ⇌ 2-Aminomalonate semialdehyde + H+ + NADPH  (cytosol)
   Genes: WP_009116746.1 or WP_009117345.1

3. Glycerate kinase (GLYCK2), EC 2.7.1.31
   ATP + (R)-Glycerate → D-Glycerate 2-phosphate + ADP + H+  (cytosol)
   Genes: WP_009116482.1

4. Phosphoglycerate dehydrogenase (PGCD), EC 1.1.1.95
   3-Phospho-D-glycerate + NAD+ → 3-Phosphohydroxypyruvate + H+ + NADH  (cytosol)

5. Phosphoserine transaminase (PSERT), EC 2.6.1.52
   3-Phosphohydroxypyruvate + L-Glutamate → 2-Oxoglutarate + O-Phospho-L-serine  (cytosol)
   Genes: WP_040666881.1

6. Phosphoserine phosphatase (L-serine) (PSP_L), EC 3.1.3.3
   H2O + O-Phospho-L-serine → Phosphate + L-Serine  (cytosol)
   Genes: WP_009115923.1 or WP_009116443.1 or WP_040667429.1

7. Glycine hydroxymethyltransferase, reversible (GHMT2r), EC 2.1.2.1
   L-Serine + 5,6,7,8-Tetrahydrofolate ⇌ Glycine + H2O + 5,10-Methylenetetrahydrofolate  (cytosol)
   Genes: WP_009116824.1

8. Glycine C-acetyltransferase (GLYAT), EC 2.3.1.37
   Acetyl-CoA + Glycine ⇌ L-2-Amino-3-oxobutanoate + CoA  (cytosol)

9. L-serine deaminase (SERD_L), EC 4.3.1.19
   L-Serine → Ammonium + Pyruvate  (cytosol)
   Genes: WP_009116453.1

Genes: WP_009117345.1, WP_009116824.1, WP_009116482.1, WP_009116746.1, WP_040666881.1, WP_009115923.1, WP_009116443.1, WP_040667429.1, WP_009116453.1